Organism: Steccherinum ochraceum. Proteins placed by automatic annotation (unreviewed entries).

Other members. Genes: EIP91_007716 (A0A4R0RHX9), EIP91_006800 (A0A4R0RJN3), EIP91_007930 (A0A4R0S0K4)

Pathway: L-phenylalanine degradation (amino-acid degradation) in Steccherinum ochraceum.
